Bradi4g02950 targets
Brachypodium distachyon, PlantRegMap

Method: promoter motif matches that lie in conserved elements or pass the FunTFBS conservation filter

Targets with a functional binding site (FunTFBS) (33):
Bradi1g05070, Bradi1g19730, Bradi1g26393, Bradi1g37600, Bradi1g37611, Bradi1g42860, Bradi1g42870, Bradi1g69070, Bradi1g70790, Bradi2g09350, Bradi2g10906, Bradi2g18270, Bradi2g19170, Bradi2g19805, Bradi2g22700, Bradi2g34545, Bradi2g43447, Bradi2g46080, Bradi2g49767, Bradi2g54480, Bradi2g56416, Bradi3g28110, Bradi3g32458, Bradi3g37590, Bradi3g44690,
Bradi3g50166, Bradi3g57365, Bradi4g05458, Bradi4g08110, Bradi4g12690, Bradi5g07930, Bradi5g14540, Bradi5g14775

Targets with a motif in a conserved element (99):
Bradi1g04681, Bradi1g05724, Bradi1g05779, Bradi1g05797, Bradi1g07942, Bradi1g12660, Bradi1g13550, Bradi1g17570, Bradi1g20080, Bradi1g20395, Bradi1g20550, Bradi1g26170, Bradi1g31417, Bradi1g33840, Bradi1g34581, Bradi1g35630, Bradi1g36236, Bradi1g37470, Bradi1g39191, Bradi1g39218, Bradi1g49316, Bradi1g51903, Bradi1g51910, Bradi1g54970, Bradi1g55357,
Bradi1g55370, Bradi1g58297, Bradi1g58500, Bradi1g60670, Bradi1g61063, Bradi1g70933, Bradi1g71370, Bradi1g75681, Bradi1g77075, Bradi2g01157, Bradi2g06467, Bradi2g07403, Bradi2g08907, Bradi2g08910, Bradi2g10520, Bradi2g10750, Bradi2g12650, Bradi2g26076, Bradi2g30814, Bradi2g30841, Bradi2g34490, Bradi2g35030, Bradi2g40980, Bradi2g43840, Bradi2g46490,
Bradi2g46835, Bradi2g47230, Bradi2g50750, Bradi2g57807, Bradi3g01037, Bradi3g05233, Bradi3g12702, Bradi3g18879, Bradi3g27285, Bradi3g27289, Bradi3g27300, Bradi3g27343, Bradi3g29643, Bradi3g29830, Bradi3g33710, Bradi3g42610, Bradi3g45373, Bradi3g52230, Bradi3g54190, Bradi3g58010, Bradi4g02420, Bradi4g02786, Bradi4g03713, Bradi4g04725, Bradi4g04730,
Bradi4g07820, Bradi4g07840, Bradi4g13480, Bradi4g13590, Bradi4g16841, Bradi4g17010, Bradi4g17718, Bradi4g23940, Bradi4g32265, Bradi4g33540, Bradi4g41127, Bradi5g00821, Bradi5g00830, Bradi5g01010, Bradi5g02830, Bradi5g03522, Bradi5g08200, Bradi5g09212, Bradi5g10956, Bradi5g15480, Bradi5g17027, Bradi5g20240, Bradi5g23871, Bradi5g25113
